Gut microbiome atlas model msp_0502: Thiamine metabolism
Organism: unclassified Bacteroides (metagenomic species pangenome msp_0502)
10 reactions.
The model file names no subsystems; reactions are grouped by the subsystem or pathway that their identifiers have in BiGG, VMH, KEGG or MetaCyc, so a group may be only a fragment of its pathway.

1. ATP:4-amino-5-hydroxymethyl-2-methylpyrimidine 5-phosphotransferase, EC 2.7.1.49
   ATP + Toxopyrimidine -> ADP + 4-Amino-5-phosphomethyl-2-methylpyrimidine  (cytosol)

2. ATP:4-amino-2-methyl-5-phosphomethylpyrimidine phosphotransferase, EC 2.7.4.7
   ATP + 4-Amino-5-phosphomethyl-2-methylpyrimidine <-> ADP + 4-Amino-2-methyl-5-diphosphomethylpyrimidine  (cytosol)

3. 2-Methyl-4-amino-5-hydroxymethylpyrimidine-diphosphate:4-methyl-5-, EC 2.5.1.3
   H+ + 4-Methyl-5--2-phosphoethyl-thiazole + 4-Amino-2-methyl-5-diphosphomethylpyrimidine <-> PPi + Thiamine phosphate  (cytosol)

4. ATP:thiamin-phosphate phosphotransferase, EC 2.7.4.16
   ATP + Thiamine phosphate <-> ADP + TPP  (cytosol)

5. Thiamin diphosphate phosphohydrolase, EC 3.6.1.15
   H2O + TPP -> Phosphate + H+ + Thiamine phosphate  (cytosol)

6. thiamin phosphatase, extracellular, EC 3.1.3.-, 3.1.3.2
   H2O + Thiamine phosphate -> Phosphate + H+ + Thiamin  (cytosol)

7. ATP:thiamin pyrophosphotransferase, EC 2.7.6.2
   ATP + Thiamin -> AMP + TPP  (cytosol)

8. ATP:thiamin pyrophosphotransferase, EC 2.7.4.15, 2.7.6.2
   ATP + TPP <-> ADP + Thiamin triphosphate  (cytosol)

9. 1-Deoxy-D-xylulose-5-phosphate pyruvate-lyase (carboxylating), EC 2.2.1.7
   Pyruvate + H+ + Glyceraldehyde3-phosphate -> CO2 + 1-deoxy-D-xylulose5-phosphate  (cytosol)

10. L-cysteine:[ThiI] sulfurtransferase, EC 2.8.1.7
   L-Cysteine + C15811 <-> L-Alanine + C15812  (cytosol)